A KEGG organism pathway
Organism: Kurthia sp. 11kri321 (Prokaryotes > Bacteria > Bacilli > Kurthia)
Projected from a reference pathway through KEGG orthologs, so not all of it need apply to this organism.

[Reaction sequence 1]
1) 5-Phospho-alpha-D-ribose 1-diphosphate <=> 1-(5-Phospho-D-ribosyl)-ATP. 1-(5-Phospho-D-ribosyl)-ATP + Diphosphate <=> ATP + 5-Phospho-alpha-D-ribose 1-diphosphate (R01071, EC 2.4.2.17). Catalysed by ATP phosphoribosyltransferase: hisG (ASO14_587); ATP phosphoribosyltransferase regulatory subunit: hisZ (ASO14_586).
2) 1-(5-Phospho-D-ribosyl)-ATP => Phosphoribosyl-AMP. 1-(5-Phospho-D-ribosyl)-ATP + H2O <=> Phosphoribosyl-AMP + Diphosphate (R04035, EC 3.6.1.31). Catalysed by phosphoribosyl-AMP cyclohydrolase / phosphoribosyl-ATP pyrophosphohydrolase: hisE (ASO14_593).
3) Phosphoribosyl-AMP => 5-(5-Phospho-D-ribosylaminoformimino)-1-(5-phosphoribosyl)-imidazole-4-carboxamide. Phosphoribosyl-AMP + H2O <=> 5-(5-Phospho-D-ribosylaminoformimino)-1-(5-phosphoribosyl)-imidazole-4-carboxamide (R04037, EC 3.5.4.19). Catalysed by phosphoribosyl-AMP cyclohydrolase / phosphoribosyl-ATP pyrophosphohydrolase: hisE.
4) 5-(5-Phospho-D-ribosylaminoformimino)-1-(5-phosphoribosyl)-imidazole-4-carboxamide <=> N-(5'-Phospho-D-1'-ribulosylformimino)-5-amino-1-(5''-phospho-D-ribosyl)-4-imidazolecarboxamide (R04640, EC 5.3.1.16). Catalysed by phosphoribosylformimino-5-aminoimidazole carboxamide ribotide isomerase: hisA (ASO14_591).
5) N-(5'-Phospho-D-1'-ribulosylformimino)-5-amino-1-(5''-phospho-D-ribosyl)-4-imidazolecarboxamide => D-erythro-1-(Imidazol-4-yl)glycerol 3-phosphate. N-(5'-Phospho-D-1'-ribulosylformimino)-5-amino-1-(5''-phospho-D-ribosyl)-4-imidazolecarboxamide + L-Glutamine <=> D-erythro-1-(Imidazol-4-yl)glycerol 3-phosphate + 1-(5'-Phosphoribosyl)-5-amino-4-imidazolecarboxamide + L-Glutamate (R04558, EC 4.3.2.10). Catalysed by imidazole glycerol-phosphate synthase subunit HisF: hisF (ASO14_592); imidazole glycerol-phosphate synthase subunit HisH: hisH (ASO14_590).
6) D-erythro-1-(Imidazol-4-yl)glycerol 3-phosphate => 3-(Imidazol-4-yl)-2-oxopropyl phosphate. D-erythro-1-(Imidazol-4-yl)glycerol 3-phosphate <=> 3-(Imidazol-4-yl)-2-oxopropyl phosphate + H2O (R03457, EC 4.2.1.19). Catalysed by imidazoleglycerol-phosphate dehydratase: ASO14_589.
7) 3-(Imidazol-4-yl)-2-oxopropyl phosphate <=> L-Histidinol phosphate. L-Histidinol phosphate + 2-Oxoglutarate <=> 3-(Imidazol-4-yl)-2-oxopropyl phosphate + L-Glutamate (R03243, EC 2.6.1.9). Catalysed by histidinol-phosphate aminotransferase: hisC (ASO14_1977).
8) L-Histidinol phosphate => L-Histidinol. L-Histidinol phosphate + H2O <=> L-Histidinol + Orthophosphate (R03013, EC 3.1.3.15). Catalysed by histidinol-phosphatase (PHP family): ASO14_865.
9) L-Histidinol => L-Histidinal. L-Histidinol + NAD+ <=> L-Histidinal + NADH + H+ (R03012, EC 1.1.1.23). Catalysed by histidinol dehydrogenase: hisD (ASO14_588).
10) L-Histidinal => L-Histidine. L-Histidinal + H2O + NAD+ <=> L-Histidine + NADH + H+ (R01163, EC 1.1.1.23). Catalysed by histidinol dehydrogenase: hisD.

[Further reactions]
N-Formimino-L-glutamate => L-Glutamate. N-Formimino-L-glutamate + H2O <=> L-Glutamate + Formamide (R02285, EC 3.5.3.8). Catalysed by formiminoglutamase: ASO14_1321, hutG (ASO14_1872).
Imidazole-4-acetaldehyde => Imidazole-4-acetate. Imidazole-4-acetaldehyde + NAD+ + H2O <=> Imidazole-4-acetate + NADH + H+ (R04065, EC 1.2.1.3). Catalysed by aldehyde dehydrogenase (NAD+): ASO14_1728, ASO14_2327.

This pathway is Histidine metabolism - Kurthia sp. 11kri321.
KEGG pathway kur00340
Class: Metabolism > Amino acid metabolism

[Modules complete in this genome]
Histidine biosynthesis, PRPP => histidine (M00026)
